# Apoptosis - multiple species - Antechinus flavipes (yellow-footed antechinus)
KEGG pathway afz04215
Organism: Antechinus flavipes (yellow-footed antechinus) (Eukaryotes > Animals > Mammals > other Metatheria)
Projected from a reference pathway through KEGG orthologs, so not all of it need apply to this organism.
Class: Cellular Processes > Cell growth and death

Interactions and regulation (reference wiring, genes placed by orthology):
TNFRSF1A activates FADD.
FADD activates CASP8.
CASP8 activates CASP7.
BID/BCL2L11/BBC3 inhibits BCL2/BCL2L1.
BCL2/BCL2L1 inhibits BAX and BAK1.
DIABLO inhibits XIAP group (XIAP, BIRC5, 127554917 [BIRC2_3], 127554918 [BIRC2_3]).
XIAP group inhibits CASP9, CASP7 and CASP3.
CASP9 activates CASP7 and CASP3.
HTRA2 inhibits XIAP group.
127538855 [CYC]/127554527 [CYC]/127564362 [CYC] activates APAF1.
APAF1 activates CASP9.
MAPK10/MAPK9/MAPK8 indirectly activates APAF1.
NGFR activates FADD.
BCL2L1 inhibits BAK1.

Genes:
APAF1 (127564838): apoptotic protease-activating factor 1 [K02084]
BAX (127556582): apoptosis regulator BAX [K02159]
BCL2 (127543678): apoptosis regulator Bcl-2 [K02161]
CASP3 (127542048): caspase-3 [K02187; EC 3.4.22.56]
FADD (127540264): FAS-associated death domain protein [K02373]
BOK (127558348): Bcl-2-related ovarian killer protein [K02561]
NGFR (127560305): tumor necrosis factor receptor superfamily member 16 [K02583]
TNFRSF1A (127538963): tumor necrosis factor receptor superfamily member 1A [K03158]
CASP7 (127551594): caspase-7 [K04397; EC 3.4.22.60]
CASP8 (127553228): caspase-8 isoform X1 [K04398; EC 3.4.22.61]
CASP9 (127555841): caspase-9 [K04399; EC 3.4.22.62]
MAPK10 (127542137): mitogen-activated protein kinase 10 isoform X1 [K04440; EC 2.7.11.24]
MAPK9 (127550306): mitogen-activated protein kinase 9 isoform X1 [K04440; EC 2.7.11.24]
MAPK8 (127551815): mitogen-activated protein kinase 8 isoform X1 [K04440; EC 2.7.11.24]
BCL2L1 (127550456): bcl-2-like protein 1 isoform X1 [K04570]
XIAP (127543223): E3 ubiquitin-protein ligase XIAP [K04725; EC 2.3.2.27]
BID (127538163): BH3-interacting domain death agonist isoform X1 [K04726]
BECN1 (127560094): beclin-1 [K08334]
HTRA2 (127541189): serine protease HTRA2, mitochondrial [K08669; EC 3.4.21.108]
BIRC5 (127560698): baculoviral IAP repeat-containing protein 5 [K08731]
127538855: cytochrome c-like [K08738]
127554527: cytochrome c 2-like [K08738]
127564362: cytochrome c, somatic [K08738]
BBC3 (127556256): bcl-2-binding component 3 isoform X1 [K10132]
DIABLO (127545428): diablo IAP-binding mitochondrial protein [K10522]
BIRC6 (127548640): baculoviral IAP repeat-containing protein 6 (apollon) [K10586; EC 2.3.2.23]
BAK1 (127561143): bcl-2 homologous antagonist/killer isoform X1 [K14021]
127554917: baculoviral IAP repeat-containing protein 2-like [K16060]
127554918: baculoviral IAP repeat-containing protein 3-like isoform X1 [K16060]
BCL2L11 (127548399): bcl-2-like protein 11 isoform X1 [K16341]
